# Teichoic acid biosynthesis - Sphingomonas sanxanigenens
KEGG pathway ssan00552
Organism: Sphingomonas sanxanigenens (Prokaryotes > Bacteria > Alphaproteobacteria > Sphingomonas)
Projected from a reference pathway through KEGG orthologs, so not all of it need apply to this organism.
Class: Metabolism > Glycan biosynthesis and metabolism

[Reactions]
* di-trans,poly-cis-Undecaprenyl diphosphate => di-trans,poly-cis-Undecaprenyl phosphate. di-trans,poly-cis-Undecaprenyl diphosphate + H2O <=> di-trans,poly-cis-Undecaprenyl phosphate + Orthophosphate (R05627, EC 3.6.1.27). Catalysed by undecaprenyl-diphosphatase: NX02_23075.
